Multi-process regulation > SnRK1-kinase regulatory system
Setaria viridis, MapMan bin assignment (PLAZA 5.0)

Identifier: 27.3
Parent bin: Multi-process regulation
Child terms with annotated genes: Multi-process regulation > SnRK1-kinase regulatory system > SnRK1 protein kinase complex (13); Multi-process regulation > SnRK1-kinase regulatory system > SnRK1-activating protein kinase (GRIK) (1); Multi-process regulation > SnRK1-kinase regulatory system > SnRK1-interacting factor (FLZ) (34)

Multi-process regulation > SnRK1-kinase regulatory system > SnRK1 protein kinase complex (13):
LOC117856058, LOC117858995, LOC140222343, LOC117848694, LOC117863464, LOC117841056, LOC117845837, LOC117854729, LOC117848449, LOC117838224, LOC117857818, LOC117838864, LOC117865958

Multi-process regulation > SnRK1-kinase regulatory system > SnRK1-activating protein kinase (GRIK) (1):
- LOC117863519 (serine/threonine-protein kinase GRIK1)

Multi-process regulation > SnRK1-kinase regulatory system > SnRK1-interacting factor (FLZ) (34):
- LOC117835056 (uncharacterized LOC117835056)
- LOC117836520 (FCS-Like Zinc finger 5)
- LOC117837410 (uncharacterized LOC117837410)
- LOC117839113 (FCS-Like Zinc finger 8)
- LOC117839275 (FCS-Like Zinc finger 17)
- LOC117841950 (uncharacterized LOC117841950)
- LOC117842097 (FCS-Like Zinc finger 6)
- LOC117842579 (uncharacterized LOC117842579)
- LOC117844095 (FCS-Like Zinc finger 2)
- LOC117847861 (FCS-Like Zinc finger 10)
- LOC117851242 (uncharacterized LOC117851242)
- LOC117852397 (uncharacterized LOC117852397)
- LOC117853869 (uncharacterized LOC117853869)
- LOC117855167 (FCS-Like Zinc finger 10)
- LOC117855231 (FCS-Like Zinc finger 8)
- LOC117857611 (FCS-Like Zinc finger 10)
- LOC117859721 (uncharacterized LOC117859721)
- LOC117859823 (uncharacterized LOC117859823)
- LOC117860056 (FCS-Like Zinc finger 1)
- LOC117860487 (FCS-Like Zinc finger 2)
- LOC117862608 (uncharacterized LOC117862608)
- LOC117862697 (FCS-Like Zinc finger 2)
- LOC117862801 (FCS-Like Zinc finger 2)
- LOC117862901 (FCS-Like Zinc finger 1)
- LOC117863287 (uncharacterized LOC117863287)
- LOC117864036 (uncharacterized LOC117864036)
- LOC117864436 (FCS-Like Zinc finger 13)
- LOC117865525 (FCS-Like Zinc finger 3)
- LOC117865526 (FCS-Like Zinc finger 2)
- LOC117865527 (FCS-Like Zinc finger 2)
- Sevir.2G398900
- Sevir.3G356900
- Sevir.5G188600
- Sevir.8G006100
